Glutathione metabolism - Streptococcus sanguinis
KEGG pathway ssa00480
Organism: Streptococcus sanguinis (Prokaryotes > Bacteria > Bacilli > Streptococcus)
Projected from a reference pathway through KEGG orthologs, so not all of it need apply to this organism.
Class: Metabolism > Metabolism of other amino acids

## Glutathione biosynthesis, glutamate => glutathione (module M00118, partly present)
1. L-Glutamate => gamma-L-Glutamyl-L-cysteine. ATP + L-Glutamate + L-Cysteine <=> ADP + Orthophosphate + gamma-L-Glutamyl-L-cysteine (R00894, EC 6.3.2.2). Catalysed by glutamate---cysteine ligase: SSA_2186.
2. gamma-L-Glutamyl-L-cysteine => Glutathione. ATP + gamma-L-Glutamyl-L-cysteine + Glycine <=> ADP + Orthophosphate + Glutathione (R00497, EC 6.3.2.3). Catalysed by glutamate---cysteine ligase / glutathione synthase: SSA_2186.

## Further reactions
- NADPH + Glutathione disulfide => NADP+ + Glutathione. 2 Glutathione + NADP+ <=> Glutathione disulfide + NADPH + H+ (R00115, EC 1.8.1.7). Catalysed by glutathione reductase (NADPH): gor (SSA_1533).
- Glutathione => Glutathione disulfide. Hydrogen peroxide + 2 Glutathione <=> Glutathione disulfide + 2 H2O (R00274, EC 1.11.1.9). Catalysed by glutathione peroxidase: basA (SSA_1523).
- Cys-Gly => Glycine + L-Cysteine. Cys-Gly + H2O <=> L-Cysteine + Glycine (R00899, EC 3.4.11.2). Catalysed by aminopeptidase N: pepN (SSA_0955).
- R-S-Cysteinylglycine => S-Substituted L-cysteine + Glycine. R-S-Cysteinylglycine + H2O <=> S-Substituted L-cysteine + Glycine (R04951, EC 3.4.11.2). Catalysed by aminopeptidase N: pepN.
- NADP+ => NADPH. Isocitrate + NADP+ <=> 2-Oxoglutarate + CO2 + NADPH + H+ (R00267, EC 1.1.1.42). Catalysed by isocitrate dehydrogenase: SSA_0704.
- NADP+ => NADPH. 6-Phospho-D-gluconate + NADP+ <=> D-Ribulose 5-phosphate + CO2 + NADPH + H+ (R01528, EC 1.1.1.44). Catalysed by 6-phosphogluconate dehydrogenase: gnd (SSA_1811).
- NADP+ => NADPH. beta-D-Glucose 6-phosphate + NADP+ <=> D-Glucono-1,5-lactone 6-phosphate + NADPH + H+ (R02736, EC 1.1.1.363, 1.1.1.49). Catalysed by glucose-6-phosphate 1-dehydrogenase: gdh (SSA_1555).
